Pathway: Ribosome - Stereum hirsutum
KEGG pathway shs03010
Organism: Stereum hirsutum (Eukaryotes > Fungi > Basidiomycetes > Agaricomycetes)
The steps and any description are KEGG's general ones. This genome's genes are matched to them by orthology.
Class: Genetic Information Processing > Translation

[Genes]
- STEHIDRAFT_140926: alpha-L RNA-binding motif-containing protein [K02986]
- STEHIDRAFT_43680: ribosomal protein S5 domain 2-like protein [K02988]
- STEHIDRAFT_68936: hypothetical protein [K02990]
- STEHIDRAFT_83059: ribosomal protein S7 [K02992]
- STEHIDRAFT_83487: ribosomal protein S8 [K02994]
- STEHIDRAFT_171115: hypothetical protein [K02996]
- STEHIDRAFT_82027: ribosomal protein S10 [K02946]
- STEHIDRAFT_77021: translational machinery component [K02948]
- STEHIDRAFT_131596: ribosomal protein S12 [K02950]
- STEHIDRAFT_83223: hypothetical protein [K02956]
- STEHIDRAFT_164838: hypothetical protein [K02959]
- STEHIDRAFT_54870: hypothetical protein [K02963]
- STEHIDRAFT_82177: mitochondrial 30S ribosomal protein S19 [K02965]
- STEHIDRAFT_102062: ribosomal protein S5 [K02981]
- STEHIDRAFT_46218: ribosomal protein S3 [K02985]
- STEHIDRAFT_155627: S-phase-specific ribosomal protein cyc07 [K02984]
- STEHIDRAFT_105544: 40S ribosomal protein S4 [K02987]
- STEHIDRAFT_106371: 40S ribosomal protein S5-1 [K02989]
- STEHIDRAFT_76226: 40S ribosomal protein S6 [K02991]
- STEHIDRAFT_59511: hypothetical protein [K02993]
- STEHIDRAFT_69833: 40S ribosomal protein S8 [K02995]
- STEHIDRAFT_63153: 40S ribosomal protein S9 [K02997]
- STEHIDRAFT_165885: hypothetical protein [K02947]
- STEHIDRAFT_160100: 40S ribosomal protein S11 [K02949]
- STEHIDRAFT_109840: 40S ribosomal protein S12 [K02951]
- STEHIDRAFT_76222: hypothetical protein [K02953]
- STEHIDRAFT_62151: hypothetical protein [K02955]
- STEHIDRAFT_79298: 40S ribosomal protein S15 [K02958]
- STEHIDRAFT_96745: ribosomal protein S15a [K02957]
- STEHIDRAFT_117547: ribosomal protein S9 [K02960]
- STEHIDRAFT_121166: 40S ribosomal protein S17 [K02962]
- STEHIDRAFT_133874: 40s ribosomal protein [K02964]
- STEHIDRAFT_85917: ribosomal protein S19 [K02966]
- STEHIDRAFT_48697: 40S ribosomal protein S20 [K02969]
- STEHIDRAFT_51176: ribosomal protein S21e [K02971]
- STEHIDRAFT_104770: ribosomal protein S12/S23 [K02973]
- STEHIDRAFT_46412: hypothetical protein [K02974]
- STEHIDRAFT_122398: ribosomal protein S25 [K02975]
- STEHIDRAFT_25849: 40S ribosomal protein S26 [K02976]
- STEHIDRAFT_71654: 40S ribosomal protein S27 [K02978]
- STEHIDRAFT_121666: ubiquitin/40s ribosomal protein S27a fusion [K02977]
- STEHIDRAFT_127180: ribosomal protein S28e [K02979]
- STEHIDRAFT_123738: ribosomal protein S14 [K02980]
- STEHIDRAFT_110698: hypothetical protein [K02983]
- STEHIDRAFT_84192: 40S ribosomal protein S2 [K02998]
- STEHIDRAFT_146184: ribosomal protein L2 [K02886]
- STEHIDRAFT_145083: mitochondrial 50S ribosomal protein L3 [K02906]
- STEHIDRAFT_117546: ribosomal protein L4 [K02926]
- STEHIDRAFT_59677: ClpS-like protein [K02935]
- STEHIDRAFT_54550: mitochondrial ribosomal protein L11 [K02867]
- STEHIDRAFT_95202: 60S ribosomal protein L23 [K02871]
- STEHIDRAFT_124629: ribosomal protein L15 [K02876]
- STEHIDRAFT_71601: mitochondrial ribosomal protein L17 [K02879]
- STEHIDRAFT_168606: hypothetical protein [K02888]
- STEHIDRAFT_99257: mitochondrial 50S ribosomal protein L22 [K02890]
- STEHIDRAFT_78866: hypothetical protein [K02892]
- STEHIDRAFT_119070: hypothetical protein [K02899]
- STEHIDRAFT_96053: hypothetical protein [K02902]
- STEHIDRAFT_23042: hypothetical protein [K02911]
- STEHIDRAFT_71286: hypothetical protein [K02913]
- STEHIDRAFT_24776: hypothetical protein [K02914]
- STEHIDRAFT_62958: hypothetical protein [K02919]
- STEHIDRAFT_80978: 60S ribosomal protein L3 [K02925]
- STEHIDRAFT_91708: hypothetical protein [K02930]
- STEHIDRAFT_120627: hypothetical protein [K02932]
- STEHIDRAFT_55205: hypothetical protein [K02934]
- STEHIDRAFT_166465: 60S ribosomal protein L7 [K02937]
- STEHIDRAFT_133126: ribosomal protein L4 [K02936]
- STEHIDRAFT_163359: L30e-like protein [K02936]
- STEHIDRAFT_132056: 60S ribosomal protein L2/L8 [K02938]
- STEHIDRAFT_54125: ribosomal protein L6 [K02940]
- STEHIDRAFT_52806: ribosomal protein L10e [K02866]
- STEHIDRAFT_129947: 60S ribosomal protein L10A [K02865]
- STEHIDRAFT_125930: 60S ribosomal protein L11 [K02868]
- STEHIDRAFT_162239: hypothetical protein [K02870]
- STEHIDRAFT_143542: ribosomal protein L13e [K02873]
- STEHIDRAFT_48007: 60S ribosomal protein L13a [K02872]
- STEHIDRAFT_82022: 60S ribosomal protein L14 [K02875]
- STEHIDRAFT_89471: 60S ribosomal protein L15 [K02877]
- STEHIDRAFT_85991: ribosomal protein L22 [K02880]
- STEHIDRAFT_132119: 60S ribosomal protein L18-B [K02883]
- STEHIDRAFT_121227: 60S ribosomal protein L20 [K02882]
- STEHIDRAFT_117130: hypothetical protein [K02885]
- STEHIDRAFT_133459: hypothetical protein [K02889]
- STEHIDRAFT_46370: ribosomal protein L22e [K02891]
- STEHIDRAFT_123482: ribosomal protein L14b/L23e [K02894]
- STEHIDRAFT_131551: hypothetical protein [K02893]
- STEHIDRAFT_100701: hypothetical protein [K02896]
- STEHIDRAFT_51906: hypothetical protein [K02896]
- STEHIDRAFT_166154: ribosomal protein L24 [K02898]
- STEHIDRAFT_78120: 60S ribosomal protein L27 [K02901]
- STEHIDRAFT_52832: hypothetical protein [K02900]
- STEHIDRAFT_34397: hypothetical protein [K02903]
- STEHIDRAFT_155858: hypothetical protein [K02905]
- STEHIDRAFT_157170: 60S ribosomal protein L30 [K02908]
- STEHIDRAFT_56238: hypothetical protein [K02910]
- STEHIDRAFT_88834: 60S ribosomal protein L32 [K02912]
- STEHIDRAFT_146629: ribosomal protein L34e [K02915]
- STEHIDRAFT_156078: hypothetical protein [K02915]
- STEHIDRAFT_59995: ribosomal protein L29 [K02918]
- STEHIDRAFT_57888: 60S ribosomal protein L33-A-like protein [K02917]
- STEHIDRAFT_95455: ribosomal protein L36e [K02920]
- STEHIDRAFT_42773: hypothetical protein [K02922]
- STEHIDRAFT_121748: 60S ribosomal protein L37 [K02921]
- STEHIDRAFT_100902: ribosomal protein L38e [K02923]
- STEHIDRAFT_64283: hypothetical protein [K02924]
- STEHIDRAFT_43883: hypothetical protein [K02927]
- STEHIDRAFT_85428: 60S ribosomal protein L44 [K02929]
- STEHIDRAFT_72429: hypothetical protein [K02941]
- STEHIDRAFT_167894: hypothetical protein [K02942]
- STEHIDRAFT_131291: ribosomal protein 60S [K02943]
